# Araha.2637s0003 targets

Organism: Arabidopsis halleri
Source: PlantRegMap
Method: promoter scan with the factor's binding motif, no further support

Genes with the motif in their promoter (897):
Araha.21010s0004, Araha.10517s0001, Araha.28134s0001, Araha.6840s0004, Araha.3353s0006, Araha.20296s0002, Araha.1433s0006, Araha.4706s0027, Araha.24059s0001, Araha.4512s0002, Araha.32821s0001, Araha.6161s0004, Araha.2120s0004, Araha.28977s0002, Araha.11167s0001, Araha.1325s0004, Araha.4504s0003, Araha.26207s0001, Araha.46472s0001, Araha.19287s0004, Araha.1045s0001, Araha.4024s0016, Araha.24034s0001, Araha.24867s0003, Araha.3806s0010,
Araha.27235s0004, Araha.17879s0005, Araha.8306s0005, Araha.12381s0004, Araha.13525s0004, Araha.52896s0001, Araha.9110s0003, Araha.24523s0001, Araha.9424s0006, Araha.3783s0001, Araha.13660s0003, Araha.9128s0002, Araha.25042s0001, Araha.4599s0001, Araha.61402s0001, Araha.64645s0001, Araha.8636s0004, Araha.40091s0001, Araha.4965s0004, Araha.2933s0007, Araha.22287s0008, Araha.11074s0004, Araha.7955s0008, Araha.29195s0001, Araha.10518s0009,
Araha.3367s0002, Araha.5970s0006, Araha.1832s0001, Araha.40049s0002, Araha.7961s0002, Araha.1545s0010, Araha.3147s0013, Araha.7999s0002, Araha.2152s0028, Araha.2965s0006, Araha.0665s0010, Araha.20936s0002, Araha.57849s0001, Araha.33550s0003, Araha.16057s0005, Araha.5796s0002, Araha.27173s0006, Araha.31732s0002, Araha.2022s0002, Araha.14721s0001, Araha.0513s0004, Araha.5607s0001, Araha.1101s0009, Araha.8678s0005, Araha.1089s0008,
Araha.0650s0024, Araha.10079s0007, Araha.0303s0011, Araha.3205s0023, Araha.14940s0001, Araha.4538s0014, Araha.3696s0003, Araha.1612s0022, Araha.10139s0005, Araha.27014s0002, Araha.18658s0002, Araha.5599s0011, Araha.3182s0001, Araha.20058s0003, Araha.17843s0002, Araha.4429s0002, Araha.25827s0003, Araha.1545s0013, Araha.9214s0002, Araha.8331s0001, Araha.42538s0001, Araha.23762s0003, Araha.0395s0009, Araha.28036s0001, Araha.3425s0001,
Araha.7283s0017, Araha.16550s0004, Araha.30686s0001, Araha.4309s0009, Araha.17454s0001, Araha.55507s0002, Araha.38345s0001, Araha.22034s0001, Araha.1612s0013, Araha.11663s0001, Araha.42531s0001, Araha.1138s0032, Araha.8855s0006, Araha.8488s0007, Araha.11513s0001, Araha.15627s0025, Araha.13488s0001, Araha.38043s0002, Araha.14073s0002, Araha.14645s0001, Araha.1407s0045, Araha.17454s0003, Araha.7580s0001, Araha.0746s0003, Araha.12798s0007,
Araha.12255s0001, Araha.23208s0011, Araha.4881s0003, Araha.6249s0003, Araha.11496s0001, Araha.44370s0001, Araha.28327s0002, Araha.69271s0001, Araha.30213s0001, Araha.2597s0027, Araha.3144s0001, Araha.1445s0002, Araha.27810s0003, Araha.35673s0005, Araha.12053s0012, Araha.10304s0006, Araha.4744s0008, Araha.25593s0003, Araha.7928s0003, Araha.8450s0001, Araha.6928s0003, Araha.22119s0003, Araha.19845s0008, Araha.4249s0003, Araha.44080s0002,
Araha.5580s0003, Araha.8678s0006, Araha.22931s0001, Araha.3868s0017, Araha.2901s0008, Araha.7254s0008, Araha.10499s0006, Araha.4378s0012, Araha.40010s0002, Araha.17633s0001, Araha.0746s0005, Araha.7900s0005, Araha.1197s0010, Araha.2361s0007, Araha.10004s0002, Araha.7166s0010, Araha.24282s0001, Araha.1865s0008, Araha.11492s0016, Araha.2152s0036, Araha.6847s0003, Araha.9617s0010, Araha.4599s0002, Araha.43227s0001, Araha.30207s0001,
Araha.60019s0001, Araha.8590s0001, Araha.0321s0007, Araha.23391s0001, Araha.15831s0002, Araha.10835s0003, Araha.10017s0003, Araha.10371s0010, Araha.4881s0017, Araha.9617s0002, Araha.0305s0002, Araha.2474s0008, Araha.11754s0001, Araha.29284s0008, Araha.17613s0008, Araha.10219s0009, Araha.27788s0002, Araha.4080s0005, Araha.38159s0002, Araha.35276s0007, Araha.5203s0002, Araha.2214s0021, Araha.1819s0001, Araha.17080s0011, Araha.12125s0001,
Araha.10772s0008, Araha.0321s0006, Araha.3659s0002, Araha.17080s0003, Araha.4543s0004, Araha.16220s0008, Araha.24506s0007, Araha.10386s0001, Araha.14758s0008, Araha.35027s0001, Araha.22779s0004, Araha.28698s0002, Araha.7652s0001, Araha.57496s0004, Araha.18658s0004, Araha.20369s0003, Araha.5052s0009, Araha.41179s0003, Araha.3124s0004, Araha.3124s0001, Araha.19508s0001, Araha.4429s0001, Araha.6547s0002, Araha.12291s0003, Araha.56292s0001,
Araha.16829s0003, Araha.10186s0003, Araha.1264s0005, Araha.6780s0003, Araha.16719s0001, Araha.18545s0006, Araha.13659s0001, Araha.22300s0002, Araha.28382s0002, Araha.25299s0017, Araha.45976s0002, Araha.1138s0021, Araha.61646s0001, Araha.8175s0013, Araha.2506s0011, Araha.6655s0001, Araha.5551s0001, Araha.7166s0003, Araha.36085s0001, Araha.0709s0008, Araha.2135s0001, Araha.20765s0004, Araha.43672s0002, Araha.2310s0020, Araha.14605s0001,
Araha.5686s0003, Araha.67914s0001, Araha.13331s0003, Araha.6970s0010, Araha.14407s0001, Araha.2363s0008, Araha.26667s0001, Araha.62291s0001, Araha.3842s0007, Araha.33702s0001, Araha.7406s0026, Araha.7955s0004, Araha.6282s0002, Araha.12744s0001, Araha.35673s0002, Araha.24158s0008, Araha.13125s0002, Araha.2597s0010, Araha.1407s0034, Araha.44556s0003, Araha.8056s0002, Araha.14034s0008, Araha.13863s0006, Araha.37983s0002, Araha.3284s0010,
Araha.21866s0004, Araha.28487s0002, Araha.37875s0002, Araha.10844s0001, Araha.14754s0002, Araha.9875s0002, Araha.13225s0001, Araha.6032s0005, Araha.0971s0019, Araha.16804s0005, Araha.7188s0009, Araha.3437s0002, Araha.16076s0001, Araha.8967s0006, Araha.16488s0010, Araha.2561s0014, Araha.3224s0012, Araha.0173s0004, Araha.1545s0007, Araha.36677s0001, Araha.6538s0007, Araha.9216s0003, Araha.11756s0183, Araha.38280s0001, Araha.67621s0002,
Araha.6929s0001, Araha.6970s0006, Araha.1657s0001, Araha.7809s0005, Araha.6257s0012, Araha.22556s0006, Araha.12857s0005, Araha.5273s0001, Araha.31151s0002, Araha.25200s0001, Araha.4429s0004, Araha.17027s0002, Araha.4092s0005, Araha.51008s0001, Araha.49774s0001, Araha.7538s0008, Araha.6152s0004, Araha.0018s0025, Araha.4128s0001, Araha.60507s0004, Araha.4429s0005, Araha.3105s0053, Araha.19195s0002, Araha.23368s0005, Araha.34910s0002,
Araha.0091s0004, Araha.7381s0008, Araha.18192s0001, Araha.39277s0003, Araha.19287s0003, Araha.2361s0001, Araha.5749s0004, Araha.1614s0002, Araha.13660s0012, Araha.15627s0026, Araha.11116s0003, Araha.45099s0001, Araha.34493s0002, Araha.8409s0011, Araha.34644s0001, Araha.9823s0001, Araha.26667s0004, Araha.3578s0008, Araha.9157s0003, Araha.13019s0003, Araha.12798s0021, Araha.12732s0002, Araha.33979s0001, Araha.2506s0009, Araha.15521s0010,
Araha.7365s0001, Araha.59649s0001, Araha.1164s0003, Araha.31151s0001, Araha.0529s0013, Araha.3205s0006, Araha.7837s0017, Araha.11864s0001, Araha.18435s0001, Araha.16481s0001, Araha.15429s0008, Araha.10789s0003, Araha.21360s0004, Araha.12210s0003, Araha.27966s0002, Araha.23508s0001, Araha.56490s0001, Araha.22349s0005, Araha.35673s0003, Araha.10763s0002, Araha.28706s0002, Araha.44658s0001, Araha.11265s0006, Araha.27797s0006, Araha.35580s0009,
Araha.60507s0005, Araha.15805s0001, Araha.20298s0001, Araha.12824s0006, Araha.7961s0001, Araha.37046s0001, Araha.49268s0002, Araha.4860s0014, Araha.8625s0013, Araha.1610s0023, Araha.5329s0002, Araha.0253s0006, Araha.14084s0002, Araha.6032s0002, Araha.31363s0001, Araha.3403s0024, Araha.9515s0002, Araha.10590s0006, Araha.2878s0024, Araha.12575s0002, Araha.6970s0015, Araha.2474s0030, Araha.26185s0001, Araha.7802s0004, Araha.14782s0003,
Araha.5353s0002, Araha.7809s0004, Araha.11127s0004, Araha.48848s0001, Araha.4660s0003, Araha.4820s0018, Araha.5485s0005, Araha.40357s0004, Araha.9515s0005, Araha.3091s0016, Araha.17306s0004, Araha.13031s0003, Araha.3093s0006, Araha.0049s0007, Araha.1831s0001, Araha.19415s0003, Araha.10656s0007, Araha.6310s0006, Araha.5006s0007, Araha.4425s0013, Araha.23617s0001, Araha.32821s0002, Araha.47747s0001, Araha.5365s0001, Araha.11242s0008,
Araha.18229s0006, Araha.13962s0001, Araha.1610s0006, Araha.4092s0021, Araha.8008s0006, Araha.70558s0001, Araha.10086s0002, Araha.9424s0005, Araha.3451s0001, Araha.1852s0002, Araha.0661s0002, Araha.67255s0001, Araha.30054s0001, Araha.2687s0003, Araha.7955s0013, Araha.2415s0005, Araha.2292s0010, Araha.13676s0002, Araha.5618s0005, Araha.6310s0009, Araha.17573s0003, Araha.3284s0013, Araha.34053s0001, Araha.11377s0002, Araha.14758s0012,
Araha.11900s0007, Araha.9515s0003, Araha.1474s0009, Araha.2773s0031, Araha.25486s0002, Araha.1304s0014, Araha.7517s0002, Araha.4069s0001, Araha.7068s0001, Araha.35435s0001, Araha.17390s0004, Araha.20765s0005, Araha.59093s0001, Araha.2120s0005, Araha.4229s0015, Araha.15626s0002, Araha.5054s0002, Araha.18459s0008, Araha.6424s0013, Araha.61611s0001, Araha.10590s0007, Araha.21191s0003, Araha.27339s0001, Araha.10007s0001, Araha.14813s0016,
Araha.29284s0009, Araha.19845s0010, Araha.10844s0002, Araha.17825s0003, Araha.9197s0002, Araha.11615s0004, Araha.19779s0002, Araha.3362s0012, Araha.10539s0003, Araha.2773s0023, Araha.1932s0002, Araha.17613s0001, Araha.41098s0001, Araha.14933s0006, Araha.9515s0006, Araha.3034s0026, Araha.1272s0002, Araha.18448s0004, Araha.35673s0004, Araha.37877s0001, Araha.17434s0001, Araha.63487s0002, Araha.22411s0001, Araha.64657s0001, Araha.35607s0007,
Araha.14376s0008, Araha.3055s0007, Araha.16488s0007, Araha.6538s0004, Araha.27530s0002, Araha.1610s0007, Araha.11658s0006, Araha.24621s0003, Araha.27544s0005, Araha.54171s0002, Araha.4425s0006, Araha.1514s0002, Araha.30133s0003, Araha.10766s0010, Araha.2763s0001, Araha.30886s0002, Araha.21866s0003, Araha.1988s0001, Araha.63148s0001, Araha.21582s0001, Araha.27335s0001, Araha.11828s0015, Araha.37462s0001, Araha.27235s0003, Araha.3105s0049,
Araha.10341s0001, Araha.10007s0003, Araha.2504s0001, Araha.2878s0027, Araha.7539s0001, Araha.37876s0002, Araha.41952s0001, Araha.26847s0002, Araha.1448s0014, Araha.2057s0001, Araha.56555s0001, Araha.9450s0003, Araha.12798s0019, Araha.25509s0001, Araha.24635s0001, Araha.26953s0001, Araha.7189s0003, Araha.22350s0003, Araha.10973s0007, Araha.13672s0010, Araha.1612s0018, Araha.20436s0006, Araha.15447s0007, Araha.30213s0004, Araha.31626s0003,
Araha.2363s0007, Araha.15627s0008, Araha.51165s0001, Araha.0661s0005, Araha.15627s0024, Araha.15627s0009, Araha.13672s0005, Araha.15942s0001, Araha.1657s0011, Araha.7254s0009, Araha.4737s0004, Araha.12834s0003, Araha.47651s0003, Araha.3147s0006, Araha.3842s0004, Araha.10709s0003, Araha.0323s0005, Araha.61967s0001, Araha.2099s0013, Araha.2597s0015, Araha.54390s0002, Araha.60175s0001, Araha.25676s0010, Araha.3365s0001, Araha.12076s0004,
Araha.50900s0001, Araha.17796s0001, Araha.13178s0014, Araha.7612s0019, Araha.71256s0001, Araha.4249s0015, Araha.2321s0005, Araha.1612s0024, Araha.2637s0013, Araha.18444s0008, Araha.3206s0003, Araha.0395s0008, Araha.12428s0010, Araha.3864s0008, Araha.1735s0005, Araha.28327s0003, Araha.60068s0002, Araha.4010s0003, Araha.3425s0002, Araha.12720s0005, Araha.16525s0003, Araha.1871s0006, Araha.14319s0005, Araha.18948s0010, Araha.1252s0016,
Araha.6837s0003, Araha.40374s0004, Araha.0802s0001, Araha.27367s0001, Araha.9315s0003, Araha.1597s0001, Araha.11084s0002, Araha.6334s0005, Araha.17879s0006, Araha.21076s0006, Araha.65472s0001, Araha.5006s0008, Araha.4704s0002, Araha.9285s0001, Araha.14705s0002, Araha.1542s0005, Araha.3696s0015, Araha.18319s0002, Araha.2017s0001, Araha.16619s0002, Araha.1373s0011, Araha.3864s0007, Araha.46557s0001, Araha.4538s0006, Araha.9743s0007,
Araha.2822s0003, Araha.55561s0001, Araha.28487s0003, Araha.0028s0010, Araha.9027s0001, Araha.24071s0001, Araha.11551s0015, Araha.35607s0008, Araha.6729s0008, Araha.11357s0001, Araha.23274s0001, Araha.5499s0001, Araha.19087s0004, Araha.14547s0001, Araha.2474s0028, Araha.33275s0001, Araha.21076s0001, Araha.7188s0002, Araha.39622s0001, Araha.1138s0006, Araha.0391s0010, Araha.55613s0001, Araha.4168s0010, Araha.15729s0001, Araha.63261s0001,
Araha.9917s0002, Araha.2301s0001, Araha.7145s0001, Araha.14757s0006, Araha.8306s0021, Araha.15529s0001, Araha.1589s0002, Araha.4847s0005, Araha.68593s0001, Araha.4168s0009, Araha.18909s0002, Araha.3284s0018, Araha.4536s0006, Araha.15719s0009, Araha.5052s0006, Araha.8907s0001, Araha.9570s0015, Araha.7363s0008, Araha.36378s0001, Araha.12824s0005, Araha.11231s0001, Araha.6032s0003, Araha.24257s0003, Araha.51494s0006, Araha.12420s0006,
Araha.7747s0009, Araha.7654s0002, Araha.0765s0004, Araha.25436s0003, Araha.3365s0017, Araha.39620s0008, Araha.18696s0001, Araha.15205s0002, Araha.3205s0028, Araha.2133s0002, Araha.54975s0001, Araha.44131s0001, Araha.18459s0016, Araha.18685s0003, Araha.4056s0023, Araha.0138s0004, Araha.1138s0026, Araha.0501s0004, Araha.1852s0003, Araha.4706s0035, Araha.42225s0001, Araha.8008s0004, Araha.10451s0001, Araha.5354s0003, Araha.3948s0010,
Araha.3284s0033, Araha.18937s0002, Araha.21704s0002, Araha.41373s0003, Araha.4747s0014, Araha.41597s0003, Araha.49879s0018, Araha.5644s0009, Araha.8306s0012, Araha.5134s0001, Araha.23423s0001, Araha.45354s0001, Araha.0765s0002, Araha.45956s0001, Araha.20658s0002, Araha.11664s0008, Araha.21708s0002, Araha.42469s0001, Araha.27017s0001, Araha.17825s0004, Araha.20419s0002, Araha.47465s0001, Araha.1138s0022, Araha.0765s0006, Araha.28137s0001,
Araha.11630s0007, Araha.11782s0005, Araha.3806s0003, Araha.12108s0001, Araha.0501s0003, Araha.40276s0001, Araha.2389s0023, Araha.16782s0002, Araha.19845s0009, Araha.8317s0001, Araha.4882s0001, Araha.30828s0005, Araha.38650s0007, Araha.6872s0009, Araha.1153s0005, Araha.15883s0001, Araha.7989s0008, Araha.0097s0004, Araha.32030s0002, Araha.0525s0001, Araha.15426s0002, Araha.3147s0003, Araha.6699s0005, Araha.11492s0007, Araha.26225s0001,
Araha.5353s0004, Araha.55270s0002, Araha.27014s0003, Araha.16573s0002, Araha.3789s0002, Araha.0443s0007, Araha.34731s0001, Araha.3224s0004, Araha.3093s0020, Araha.34948s0001, Araha.0028s0013, Araha.4706s0026, Araha.64546s0001, Araha.29107s0001, Araha.0881s0017, Araha.20685s0001, Araha.56939s0001, Araha.30944s0001, Araha.20236s0003, Araha.45788s0001, Araha.57496s0003, Araha.14034s0014, Araha.25787s0001, Araha.3358s0010, Araha.5777s0004,
Araha.49920s0001, Araha.23511s0001, Araha.4531s0011, Araha.1261s0003, Araha.8200s0004, Araha.42864s0002, Araha.3067s0005, Araha.1612s0020, Araha.10294s0031, Araha.7904s0006, Araha.6396s0005, Araha.7683s0002, Araha.34277s0001, Araha.21767s0001, Araha.4425s0014, Araha.4657s0005, Araha.19195s0001, Araha.1503s0004, Araha.18479s0008, Araha.11615s0003, Araha.0170s0001, Araha.10122s0002, Araha.26377s0001, Araha.8056s0003, Araha.12691s0004,
Araha.11909s0005, Araha.1806s0003, Araha.1407s0001, Araha.25827s0001, Araha.30365s0003, Araha.28937s0001, Araha.12581s0006, Araha.41861s0001, Araha.0276s0003, Araha.39200s0002, Araha.33192s0001, Araha.3365s0014, Araha.6834s0001, Araha.1612s0006, Araha.5680s0001, Araha.15123s0001, Araha.7654s0003, Araha.59391s0001, Araha.59103s0003, Araha.57301s0001, Araha.48445s0001, Araha.16313s0002, Araha.8952s0005, Araha.26158s0002, Araha.12072s0003,
Araha.45874s0001, Araha.30780s0001, Araha.16923s0002, Araha.0091s0013, Araha.7329s0003, Araha.3367s0001, Araha.9925s0004, Araha.41220s0006, Araha.6174s0008, Araha.10772s0007, Araha.47708s0006, Araha.30488s0002, Araha.8439s0003, Araha.12605s0010, Araha.22473s0001, Araha.26664s0002, Araha.29374s0001, Araha.20362s0001, Araha.26329s0002, Araha.8830s0008, Araha.18825s0002, Araha.18696s0002, Araha.22349s0002, Araha.7679s0001, Araha.0765s0007,
Araha.72823s0001, Araha.37986s0002, Araha.46505s0001, Araha.6616s0003, Araha.5843s0005, Araha.1421s0011, Araha.12732s0028, Araha.6334s0002, Araha.0661s0012, Araha.11228s0001, Araha.58605s0001, Araha.27670s0001, Araha.15719s0004, Araha.5078s0002, Araha.1782s0002, Araha.30828s0004, Araha.7784s0001, Araha.4530s0002, Araha.45364s0001, Araha.22577s0001, Araha.13125s0003, Araha.6900s0016, Araha.9960s0006, Araha.6424s0005, Araha.2506s0018,
Araha.14341s0001, Araha.7381s0007, Araha.43843s0003, Araha.0656s0017, Araha.1657s0004, Araha.36252s0001, Araha.0687s0003, Araha.3273s0001, Araha.0765s0003, Araha.65472s0002, Araha.0098s0002, Araha.18456s0001, Araha.15831s0003, Araha.40568s0002, Araha.9642s0002, Araha.59708s0001, Araha.3224s0011, Araha.1420s0017, Araha.5856s0011, Araha.41031s0004, Araha.3353s0003, Araha.2847s0002
